Photosynthesis > photophosphorylation > photosystem II > assembly > assembly factor (LTO1)
Lupinus albus, MapMan bin assignment (PLAZA 5.0)

Identifier: 1.1.1.3.18
Parent bin: Photosynthesis > photophosphorylation > photosystem II > assembly

Genes assigned to this bin (1):
- Lalb_Chr05g0212091
